Organism: Glycomyces albidus. Proteins placed by automatic annotation (unreviewed entries).

Sub-pathway: S-adenosyl-L-methionine from L-methionine
Step 1 of 1: methionine adenosyltransferase (EC 2.5.1.6). Genes: metK (GFD30_10995, A0A6L5G8R6)
  L-methionine + ATP + H2O = S-adenosyl-L-methionine + phosphate + diphosphate [RHEA:21080]

Pathway: S-adenosyl-L-methionine biosynthesis (amino-acid biosynthesis) in Glycomyces albidus.
